One subsystem of EMBL GEMs Pseudovibrio stylochi UST20140214 052, a genome-scale metabolic model of Pseudovibrio stylochi UST20140214 052: 12 reactions and 11 genes.
The model file names no subsystems; reactions are grouped by the subsystem or pathway that their identifiers have in BiGG, VMH, KEGG or MetaCyc, so a group may be only a fragment of its pathway.

- Acetate + ATP <=> Acetyl phosphate + ADP in the cytosol. Acetate kinase (EC 2.7.2.15), encoded by WP_068083293.1.
- Acetyl-CoA + Phosphate <=> Acetyl phosphate + Coenzyme A in the cytosol. Phosphotransacetylase (EC 2.3.1.8), encoded by WP_068083295.1.
- Acetate + ATP + Coenzyme A => Acetyl-CoA + AMP + Diphosphate in the cytosol. Acetyl-CoA synthetase (EC 6.2.1.1), encoded by WP_068084393.1.
- Acetaldehyde + Coenzyme A + Nicotinamide adenine dinucleotide <=> Acetyl-CoA + H+ + Nicotinamide adenine dinucleotide - reduced in the cytosol. Acetaldehyde dehydrogenase (acetylating) (EC 1.2.1.10), encoded by WP_068088662.1.
- Acetyl-CoA + 2 H+ + 2 Nicotinamide adenine dinucleotide - reduced => Coenzyme A + Ethanol + 2 Nicotinamide adenine dinucleotide in the cytosol. Acetaldehyde dehydrogenase, encoded by WP_068088662.1.
- Ethanol + Nicotinamide adenine dinucleotide <=> Acetaldehyde + H+ + Nicotinamide adenine dinucleotide - reduced in the cytosol. Alcohol dehydrogenase (ethanol) (EC 1.1.1.71), encoded by WP_068080799.1 or WP_068088520.1 or WP_068088662.1 or WP_068088856.1.
- Acetaldehyde + H+ + Nicotinamide adenine dinucleotide - reduced => Ethanol + Nicotinamide adenine dinucleotide in the cytosol. Alcohol dehydrogenase  reverse rxn  acetaldehyde   ethanol (EC 1.1.1.71), encoded by WP_068080799.1 or WP_068088856.1.
- Acetate + Succinyl-CoA <=> Acetyl-CoA + Succinate in the cytosol. Succinyl-CoA:acetate CoA transferase (EC 2.8.3.18), no gene assigned.
- Reduced glutathione + D-Lactaldehyde + Nicotinamide adenine dinucleotide <=> H+ + (R)-S-Lactoylglutathione + Nicotinamide adenine dinucleotide - reduced in the cytosol. D-Lactaldehyde NAD+ oxidoreductase (glutathione-formylating), no gene assigned.
- D-Lactate + Nicotinamide adenine dinucleotide <=> H+ + Nicotinamide adenine dinucleotide - reduced + Pyruvate in the cytosol. D-lactate dehydrogenase (EC 1.1.1.28), encoded by WP_068084909.1.
- Coenzyme A + Pyruvate => Acetyl-CoA + Formate in the cytosol. Pyruvate formate lyase (EC 2.3.1.54), encoded by WP_082735897.1 or (WP_068089558.1 and WP_082735897.1).
- H+ + Oxaloacetate => CO2 + Pyruvate in the cytosol. Oxaloacetate decarboxylase (EC 4.1.1.3), encoded by WP_068085797.1.

Subsystem: Pyruvate metabolism